A KEGG organism pathway
Organism: Dendroctonus ponderosae (mountain pine beetle) (Eukaryotes > Animals > Insects > Coleoptera)
The steps and any description are KEGG's general ones. This genome's genes are matched to them by orthology.

## Reaction sequence 1
Step 1: GTP => Formamidopyrimidine nucleoside triphosphate. GTP + H2O <=> Formamidopyrimidine nucleoside triphosphate (R00428, EC 3.5.4.16). Catalysed by GTP cyclohydrolase IA: 109538112, 109538114.
Step 2: Formamidopyrimidine nucleoside triphosphate => 2,5-Diaminopyrimidine nucleoside triphosphate. Formamidopyrimidine nucleoside triphosphate + H2O <=> 2,5-Diaminopyrimidine nucleoside triphosphate + Formate (R05046, EC 3.5.4.16). Catalysed by GTP cyclohydrolase IA: 109538112, 109538114.
Step 3: 2,5-Diaminopyrimidine nucleoside triphosphate <=> 2,5-Diamino-6-(5'-triphosphoryl-3',4'-trihydroxy-2'-oxopentyl)-amino-4-oxopyrimidine (R05048, EC 3.5.4.16). Catalysed by GTP cyclohydrolase IA: 109538112, 109538114.
Step 4: 2,5-Diamino-6-(5'-triphosphoryl-3',4'-trihydroxy-2'-oxopentyl)-amino-4-oxopyrimidine => 7,8-Dihydroneopterin 3'-triphosphate. 7,8-Dihydroneopterin 3'-triphosphate + H2O <=> 2,5-Diamino-6-(5'-triphosphoryl-3',4'-trihydroxy-2'-oxopentyl)-amino-4-oxopyrimidine (R04639, EC 3.5.4.16). Catalysed by GTP cyclohydrolase IA: 109538112, 109538114.
Step 5: 7,8-Dihydroneopterin 3'-triphosphate => 6-Pyruvoyltetrahydropterin. 7,8-Dihydroneopterin 3'-triphosphate <=> 6-Pyruvoyltetrahydropterin + Triphosphate (R04286, EC 4.2.3.12). Catalysed by 6-pyruvoyltetrahydropterin/6-carboxytetrahydropterin synthase: purple (109540054).
Step 6: 6-Pyruvoyltetrahydropterin => Tetrahydrobiopterin. Tetrahydrobiopterin + 2 NADP+ <=> 6-Pyruvoyltetrahydropterin + 2 NADPH + 2 H+ (R08208, EC 1.1.1.153). Catalysed by sepiapterin reductase: 109536677.

## Reaction sequence 2
Step 1: GTP => (8S)-3',8-Cyclo-7,8-dihydroguanosine 5'-triphosphate. GTP + S-Adenosyl-L-methionine + Reduced acceptor <=> (8S)-3',8-Cyclo-7,8-dihydroguanosine 5'-triphosphate + 5'-Deoxyadenosine + L-Methionine + Acceptor (R09394, EC 4.1.99.22). Catalysed by GTP 3',8-cyclase / cyclic pyranopterin monophosphate synthase: Mocs1 (109542868).
Step 2: (8S)-3',8-Cyclo-7,8-dihydroguanosine 5'-triphosphate => Precursor Z. (8S)-3',8-Cyclo-7,8-dihydroguanosine 5'-triphosphate + H2O <=> Precursor Z + Diphosphate (R11372, EC 4.6.1.17). Catalysed by GTP 3',8-cyclase / cyclic pyranopterin monophosphate synthase: Mocs1.
Step 3: Precursor Z => Molybdopterin. Precursor Z + 2 Thiocarboxy-[sulfur-carrier protein] <=> Molybdopterin + 2 Sulfur-carrier protein (R09395, EC 2.8.1.12). Catalysed by molybdopterin synthase catalytic subunit: Mocs2B (109536871).
Step 4: Molybdopterin => Adenylated molybdopterin. ATP + Molybdopterin <=> Diphosphate + Adenylated molybdopterin (R09726, EC 2.7.7.75). Catalysed by gephyrin: cin (109534563).
Step 5: Adenylated molybdopterin => Molybdoenzyme molybdenum cofactor. Adenylated molybdopterin + Molybdate <=> Molybdoenzyme molybdenum cofactor + AMP + H2O (R09735, EC 2.10.1.1). Catalysed by gephyrin: cin.

## Reaction sequence 3 (genes listed for only part of it)
Step 1: GTP => Formamidopyrimidine nucleoside triphosphate. Reaction R00428 (109538112, 109538114), as in step 1 of reaction sequence 1.
Step 2: Formamidopyrimidine nucleoside triphosphate => 2,5-Diaminopyrimidine nucleoside triphosphate. Reaction R05046 (109538112, 109538114), as in step 2 of reaction sequence 1.
Step 3: 2,5-Diaminopyrimidine nucleoside triphosphate => 2,5-Diamino-6-(5'-triphosphoryl-3',4'-trihydroxy-2'-oxopentyl)-amino-4-oxopyrimidine. Reaction R05048 (109538112, 109538114), as in step 3 of reaction sequence 1.
Step 4: 2,5-Diamino-6-(5'-triphosphoryl-3',4'-trihydroxy-2'-oxopentyl)-amino-4-oxopyrimidine => 7,8-Dihydroneopterin 3'-triphosphate. Reaction R04639 (109538112, 109538114), as in step 4 of reaction sequence 1.
Step 5: 7,8-Dihydroneopterin 3'-triphosphate => Dihydroneopterin phosphate. Reaction R04638. No gene is listed for this step.
Step 6: Dihydroneopterin phosphate => 7,8-Dihydroneopterin. Reaction R04621. No gene is listed for this step.
- Alternative to steps 5-6: 7,8-Dihydroneopterin 3'-triphosphate => 7,8-Dihydroneopterin. 7,8-Dihydroneopterin 3'-triphosphate + 3 H2O <=> 7,8-Dihydroneopterin + 3 Orthophosphate (R04620, EC 3.1.3.1). Catalysed by alkaline phosphatase: 109535457, 109536738, 109539005.
Step 7: 7,8-Dihydroneopterin => 6-(Hydroxymethyl)-7,8-dihydropterin. Reaction R03504. No gene is listed for this step.
Step 8: 6-(Hydroxymethyl)-7,8-dihydropterin => 6-Hydroxymethyl-7,8-dihydropterin diphosphate. Reaction R03503. No gene is listed for this step.
Step 9: From the product of step 7: 6-(Hydroxymethyl)-7,8-dihydropterin => Dihydropteroate. Reaction R03066. No gene is listed for this step.
Step 10: From the product of step 8: 6-Hydroxymethyl-7,8-dihydropterin diphosphate => Dihydropteroate. Reaction R03067. No gene is listed for this step.
Step 11: Dihydropteroate => Dihydrofolate. ATP + Dihydropteroate + L-Glutamate <=> ADP + Orthophosphate + Dihydrofolate (R02237, EC 6.3.2.17). Catalysed by folylpolyglutamate synthase: Fpgs1 (109542803).
Step 12: Dihydrofolate <=> Tetrahydrofolate. Tetrahydrofolate + NAD+ <=> Dihydrofolate + NADH + H+ (R00936, EC 1.5.1.3). Catalysed by dihydrofolate reductase: 109543596. Alternatively: Tetrahydrofolate + NADP+ <=> Dihydrofolate + NADPH + H+ (R00939, EC 1.5.1.3). Catalysed by dihydrofolate reductase: 109543596.

## Further reactions
- 7,8-Dihydroneopterin 3'-triphosphate => 6-Carboxy-5,6,7,8-tetrahydropterin. 7,8-Dihydroneopterin 3'-triphosphate + H2O <=> 6-Carboxy-5,6,7,8-tetrahydropterin + Acetaldehyde + Triphosphate (R09959, EC 4.1.2.50). Catalysed by 6-pyruvoyltetrahydropterin/6-carboxytetrahydropterin synthase: purple.
- Dihydrofolate <=> Folate. Dihydrofolate + NAD+ <=> Folate + NADH + H+ (R02235, EC 1.5.1.3). Catalysed by dihydrofolate reductase: 109543596.
- Folate => Tetrahydrofolate. Tetrahydrofolate + 2 NAD+ <=> Folate + 2 NADH + 2 H+ (R00937, EC 1.5.1.3). Catalysed by dihydrofolate reductase: 109543596.
- Tetrahydrofolate <=> THF-L-glutamate. ATP + Tetrahydrofolate + L-Glutamate <=> ADP + Orthophosphate + THF-L-glutamate (R00942, EC 6.3.2.17). Catalysed by folylpolyglutamate synthase: Fpgs1.
- Folate => Tetrahydrofolate. Tetrahydrofolate + 2 NADP+ <=> Folate + 2 NADPH + 2 H+ (R00940, EC 1.5.1.3). Catalysed by dihydrofolate reductase: 109543596.
- Dihydrofolate <=> Folate. Dihydrofolate + NADP+ <=> Folate + NADPH + H+ (R02236, EC 1.5.1.3). Catalysed by dihydrofolate reductase: 109543596.
- 6-Pyruvoyltetrahydropterin => 6-Lactoyl-5,6,7,8-tetrahydropterin. 6-Lactoyl-5,6,7,8-tetrahydropterin + NADP+ <=> 6-Pyruvoyltetrahydropterin + NADPH + H+ (R04285, EC 1.1.1.184, 1.1.1.21). Catalysed by aldehyde reductase: 109533290, 109540158; carbonyl reductase 1: 109534143, 109543822.
- 6-Lactoyl-5,6,7,8-tetrahydropterin => Tetrahydrobiopterin. Tetrahydrobiopterin + NADP+ <=> 6-Lactoyl-5,6,7,8-tetrahydropterin + NADPH + H+ (R01813, EC 1.1.1.153). Catalysed by sepiapterin reductase: 109536677.
- Tetrahydrobiopterin => 4a-Hydroxytetrahydrobiopterin. L-Phenylalanine + Tetrahydrobiopterin + Oxygen <=> L-Tyrosine + 4a-Hydroxytetrahydrobiopterin (R07211, EC 1.14.16.1). Catalysed by phenylalanine-4-hydroxylase: 109539248.
- 4a-Hydroxytetrahydrobiopterin => Dihydrobiopterin. 4a-Hydroxytetrahydrobiopterin <=> Dihydrobiopterin + H2O (R04734, EC 4.2.1.96). Catalysed by 4a-hydroxytetrahydrobiopterin dehydratase: 109542689.
- Dihydrobiopterin <=> Tetrahydrobiopterin. Dihydrobiopterin + NADH + H+ <=> Tetrahydrobiopterin + NAD+ (R01793, EC 1.5.1.34). Catalysed by dihydropteridine reductase: 109537844.
- Tetrahydrobiopterin => 4a-Hydroxytetrahydrobiopterin. L-Tyrosine + Tetrahydrobiopterin + Oxygen <=> 3,4-Dihydroxy-L-phenylalanine + 4a-Hydroxytetrahydrobiopterin (R07212, EC 1.14.16.2). Catalysed by tyrosine 3-monooxygenase: ple (109541904).
- Tetrahydrobiopterin => 4a-Hydroxytetrahydrobiopterin. L-Tryptophan + Tetrahydrobiopterin + Oxygen <=> 5-Hydroxy-L-tryptophan + 4a-Hydroxytetrahydrobiopterin (R07213, EC 1.14.16.4). Catalysed by tryptophan 5-monooxygenase: 109539121.
- Dihydrobiopterin <=> Tetrahydrobiopterin. Dihydrobiopterin + NADPH + H+ <=> Tetrahydrobiopterin + NADP+ (R01794, EC 1.5.1.34). Catalysed by dihydropteridine reductase: 109537844.
- 7,8-Dihydrobiopterin => Tetrahydrobiopterin. Tetrahydrobiopterin + NADP+ <=> 7,8-Dihydrobiopterin + NADPH + H+ (R11765, EC 1.5.1.3). Catalysed by dihydrofolate reductase: 109543596.
- Sepiapterin => 7,8-Dihydrobiopterin. 7,8-Dihydrobiopterin + NADP+ <=> Sepiapterin + NADPH + H+ (R02975, EC 1.1.1.153, 1.1.1.184). Catalysed by sepiapterin reductase: 109536677; carbonyl reductase 1: 109534143, 109543822.
- 6-Pyruvoyltetrahydropterin => 6-(1'-Hydroxy-2'-oxopropyl)-tetrahydropterin. 6-(1'-Hydroxy-2'-oxopropyl)-tetrahydropterin + NADP+ <=> 6-Pyruvoyltetrahydropterin + NADPH + H+ (R11763, EC 1.1.1.153). Catalysed by sepiapterin reductase: 109536677.
- 6-(1'-Hydroxy-2'-oxopropyl)-tetrahydropterin => Tetrahydrobiopterin. Tetrahydrobiopterin + NADP+ <=> 6-(1'-Hydroxy-2'-oxopropyl)-tetrahydropterin + NADPH + H+ (R11764, EC 1.1.1.21). Catalysed by aldehyde reductase: 109533290, 109540158.
- Molybdoenzyme molybdenum cofactor => Thio-molybdenum cofactor. Molybdoenzyme molybdenum cofactor + L-Cysteine + Reduced acceptor + H+ <=> Thio-molybdenum cofactor + L-Alanine + H2O + Acceptor (R11583, EC 2.8.1.9). Catalysed by molybdenum cofactor sulfurtransferase: mal (109532846).
- THF-polyglutamate <=> THF-polyglutamate. ATP + THF-polyglutamate(n) + L-Glutamate <=> ADP + Orthophosphate + THF-polyglutamate(n+1) (R04241, EC 6.3.2.17). Catalysed by folylpolyglutamate synthase: Fpgs1.
- THF-polyglutamate => Tetrahydrofolate. THF-polyglutamate + (n-1) H2O <=> Tetrahydrofolate + (n-1) L-Glutamate (R04242, EC 3.4.19.9). Catalysed by gamma-glutamyl hydrolase: 109537699.

The pathway described above: Folate biosynthesis - Dendroctonus ponderosae (mountain pine beetle)
KEGG pathway dpa00790
Class: Metabolism > Metabolism of cofactors and vitamins

## Modules complete in this genome
- Tetrahydrobiopterin biosynthesis, GTP => BH4 (M00842)
- Molybdenum cofactor biosynthesis, GTP => molybdenum cofactor (M00880)
